Glycerophospholipid metabolism - Desulforamulus ferrireducens
KEGG pathway dfg00564
Organism: Desulforamulus ferrireducens (Prokaryotes > Bacteria > Clostridia > Desulforamulus)
Derived from the reference map by orthology, which does not show that the pathway is active here.
Class: Metabolism > Lipid metabolism

Phosphatidylethanolamine (PE) biosynthesis, PA => PS => PE (module M00093, complete in this genome)
1) Phosphatidate => CDP-diacylglycerol. CTP + Phosphatidate <=> Diphosphate + CDP-diacylglycerol (R01799, EC 2.7.7.41). Catalysed by phosphatidate cytidylyltransferase: B0537_09775.
2) CDP-diacylglycerol => Phosphatidylserine. CDP-diacylglycerol + L-Serine <=> CMP + Phosphatidylserine (R01800, EC 2.7.8.8). Catalysed by CDP-diacylglycerol---serine O-phosphatidyltransferase: B0537_08485.
3) Phosphatidylserine => Phosphatidylethanolamine. Phosphatidylserine <=> Phosphatidylethanolamine + CO2 (R02055, EC 4.1.1.65). Catalysed by phosphatidylserine decarboxylase: B0537_03150.

Further reactions
- Phosphatidylcholine => Choline phosphate + 1,2-Diacyl-sn-glycerol. Phosphatidylcholine + H2O <=> 1,2-Diacyl-sn-glycerol + Choline phosphate (R01312, EC 3.1.4.3). Catalysed by phospholipase C: B0537_14010.
- sn-Glycerol 3-phosphate <=> Glycerone phosphate. sn-Glycerol 3-phosphate + NAD+ <=> Glycerone phosphate + NADH + H+ (R00842, EC 1.1.1.94). Catalysed by glycerol-3-phosphate dehydrogenase (NAD(P)+): B0537_05560.
- 1-Acyl-sn-glycerol 3-phosphate => Phosphatidate. Phosphatidate + CoA <=> 1-Acyl-sn-glycerol 3-phosphate + Acyl-CoA (R02241, EC 2.3.1.51). Catalysed by 1-acyl-sn-glycerol-3-phosphate acyltransferase: B0537_05515.
- sn-Glycerol 3-phosphate <=> Glycerone phosphate. sn-Glycerol 3-phosphate + NADP+ <=> Glycerone phosphate + NADPH + H+ (R00844, EC 1.1.1.94). Catalysed by glycerol-3-phosphate dehydrogenase (NAD(P)+): B0537_05560.
- sn-Glycerol 3-phosphate <=> Glycerone phosphate. sn-Glycerol 3-phosphate + FAD <=> Glycerone phosphate + FADH2 (R00848, EC 1.1.5.3). Catalysed by glycerol-3-phosphate dehydrogenase: B0537_07055, B0537_08660; glycerol-3-phosphate dehydrogenase subunit B: B0537_07060, B0537_08665; glycerol-3-phosphate dehydrogenase subunit C: B0537_07065, B0537_08670.
- sn-Glycerol 3-phosphate => 1-Acyl-sn-glycerol 3-phosphate. Acyl phosphate + sn-Glycerol 3-phosphate <=> 1-Acyl-sn-glycerol 3-phosphate + Orthophosphate (R12241, EC 2.3.1.275). Catalysed by acyl phosphate:glycerol-3-phosphate acyltransferase: B0537_05555.
- Phosphatidylethanolamine => Ethanolamine phosphate + 1,2-Diacyl-sn-glycerol. Phosphatidylethanolamine + H2O <=> 1,2-Diacyl-sn-glycerol + Ethanolamine phosphate (R02052, EC 3.1.4.3). Catalysed by phospholipase C: B0537_14010.
- CDP-diacylglycerol => Phosphatidylglycerophosphate. CDP-diacylglycerol + sn-Glycerol 3-phosphate <=> CMP + Phosphatidylglycerophosphate (R01801, EC 2.7.8.5). Catalysed by CDP-diacylglycerol---glycerol-3-phosphate 3-phosphatidyltransferase: B0537_09530.
- Phosphatidylglycerophosphate => Phosphatidylglycerol. Phosphatidylglycerophosphate + H2O <=> Phosphatidylglycerol + Orthophosphate (R02029, EC 3.1.3.27). Catalysed by phosphatidylglycerophosphatase: B0537_04835.
- Phosphatidylglycerol => 1,2-Diacyl-sn-glycerol + 1,2-Diacyl-sn-glycerol. Phosphatidylglycerol + H2O <=> 1,2-Diacyl-sn-glycerol + sn-Glycerol 3-phosphate (R02027, EC 3.1.4.3). Catalysed by phospholipase C: B0537_14010.
- Phosphatidylglycerol => Cardiolipin. 2 Phosphatidylglycerol <=> Cardiolipin + Glycerol (R07390, EC 2.7.8.-). Catalysed by cardiolipin synthase A/B: B0537_05765.

Modules complete in this genome
- Phosphatidylethanolamine (PE) biosynthesis, PA => PS => PE (M00093)
